Organism: Pandoraea aquatica. Proteins placed by automatic annotation (unreviewed entries).

Sub-pathway: 5-phospho-alpha-D-ribose 1-diphosphate from D-ribose 5-phosphate (route I)
Step 1 of 1: ribose-phosphate diphosphokinase (EC 2.7.6.1). Genes: prs (PAQ31011_01719, A0A5E4TZP4)
  D-ribose 5-phosphate + ATP = 5-phospho-alpha-D-ribose 1-diphosphate + AMP + H(+) [RHEA:15609]

Sub-pathway: 5-phospho-alpha-D-ribose 1-diphosphate from D-ribose 5-phosphate (route II)
Step 3 of 3: ribose 1,5-bisphosphate phosphokinase (EC 2.7.4.23). Genes: phnN (PAQ31011_01754, A0A5E4U3D8)
  alpha-D-ribose 1,5-bisphosphate + ATP = 5-phospho-alpha-D-ribose 1-diphosphate + ADP [RHEA:20109]

Pathway: 5-phospho-alpha-D-ribose 1-diphosphate biosynthesis (metabolic intermediate biosynthesis) in Pandoraea aquatica.
